cokagem C.okamuranus carotenoid curated: 9-cis, 11-trans-octadecadienoyl-CoA degradation (isomerase-dependent, yeast)
Organism: Cladosiphon okamuranus
5 reactions and 13 genes.

reaction | equation | compartment | EC | gene rule | PMID
RXN-14796: fatty acyl-CoA oxidase | 5-cis, 7-trans-tetradecadienoyl-CoA + oxygen → 2-trans, 5-cis, 7-trans-tetradecatrienoyl-CoA + hydrogen peroxide | cytosol | - | (g5605.t1) or (g7974.t1) or (g7974.t2) or (g18806.t1) or (g18806.t3) or (g18806.t2) | -
RXN-14797: trans--2-enoyl-CoA hydratase 2 | 2-trans, 5-cis, 7-trans-tetradecatrienoyl-CoA + H2O → (3R)-hydroxy- 5-cis, 7-trans-tetradecadienoyl-CoA | cytosol | - | (g9620.t1) or (g10495.t1) or (g10495.t2) | -
RXN-14799: 3-ketoacyl-CoA thiolase | 5-cis, 7-trans-3-oxo-tetradecadienoyl-CoA + CoA → acetyl-CoA + (3Z,5E)-dodeca-3,5-dienoyl-CoA | cytosol | - | (g17267.t1) or (g14099.t1) or (g13201.t1) or (g7984.t1) | -
RXN-14801: trans--2-enoyl-CoA hydratase 2 | H2O + (2E,5E)-dodeca-2,5-dienoyl-CoA → (3R)-hydroxy-5-trans-dodecenoyl-CoA | cytosol | - | (g9620.t1) or (g10495.t1) or (g10495.t2) | -
RXN-14803: 3-ketoacyl-CoA thiolase | CoA + (5E)-3-oxo-dodec-5-enoyl-CoA → (3E)-dec-3-enoyl-CoA + acetyl-CoA | cytosol | - | (g14099.t1) or (g17267.t1) or (g13201.t1) or (g7984.t1) | -

Genes: g5605.t1, g7974.t1, g7974.t2, g18806.t1, g18806.t3, g18806.t2, g9620.t1, g10495.t1, g10495.t2, g17267.t1, g14099.t1, g13201.t1, g7984.t1